Glycerolipid metabolism - Staphylococcus chromogenes
KEGG pathway schr00561
Organism: Staphylococcus chromogenes (Prokaryotes > Bacteria > Bacilli > Staphylococcus)
Genes are placed on KEGG's reference pathway by orthology. The organism may not use every step.
Class: Metabolism > Lipid metabolism

Acylglycerol degradation (module M00098, partly present)
1) Triacylglycerol => 1,2-Diacyl-sn-glycerol. Triacylglycerol + H2O <=> 1,2-Diacyl-sn-glycerol + Fatty acid (R02250, EC 3.1.1.3). Catalysed by triacylglycerol lipase: DWB92_01680.
2) 1,2-Diacyl-sn-glycerol => 1-Acylglycerol. 1,2-Diacyl-sn-glycerol + H2O <=> 1-Acylglycerol + Fatty acid (R02687, EC 3.1.1.3). Catalysed by triacylglycerol lipase: DWB92_01680.
3) 1-Acylglycerol => Glycerol. Reaction R01351. No gene is listed for this step.

Further reactions
Glycerol => sn-Glycerol 3-phosphate. ATP + Glycerol <=> ADP + sn-Glycerol 3-phosphate (R00847, EC 2.7.1.30). Catalysed by glycerol kinase: glpK (DWB92_07345).
1,2-Diacyl-sn-glycerol => Phosphatidate. ATP + 1,2-Diacyl-sn-glycerol <=> ADP + Phosphatidate (R02240, EC 2.7.1.107). Catalysed by diacylglycerol kinase (ATP): DWB92_04250.
1,2-Diacyl-sn-glycerol => 3-D-Glucosyl-1,2-diacylglycerol. UDP-glucose + 1,2-Diacyl-sn-glycerol <=> UDP + 3-D-Glucosyl-1,2-diacylglycerol (R02689, EC 2.4.1.315). Catalysed by processive 1,2-diacylglycerol beta-glucosyltransferase: DWB92_09020.
3-D-Glucosyl-1,2-diacylglycerol => Diglucosyldiacylglycerol. 3-D-Glucosyl-1,2-diacylglycerol + UDP-glucose <=> Diglucosyldiacylglycerol + UDP (R04377, EC 2.4.1.315). Catalysed by processive 1,2-diacylglycerol beta-glucosyltransferase: DWB92_09020.
Diglucosyldiacylglycerol => Glycerophosphoglycoglycerolipid. Phosphatidylglycerol + Diglucosyldiacylglycerol <=> 1,2-Diacyl-sn-glycerol + Glycerophosphoglycoglycerolipid (R05081, EC 2.7.8.20). Catalysed by lipoteichoic acid synthase: DWB92_10285.
alpha-Kojibiosyldiacylglycerol => Glycerophosphoglycoglycerolipid. Phosphatidylglycerol + alpha-Kojibiosyldiacylglycerol <=> 1,2-Diacyl-sn-glycerol + Glycerophosphoglycoglycerolipid (R10849, EC 2.7.8.20). Catalysed by lipoteichoic acid synthase: DWB92_10285.
Glycerone => Glycerone phosphate. Phosphoenolpyruvate + Glycerone <=> Pyruvate + Glycerone phosphate (R01012, EC 2.7.1.121). Catalysed by phosphoenolpyruvate---glycerone phosphotransferase subunit DhaK: DWB92_01545; phosphoenolpyruvate---glycerone phosphotransferase subunit DhaL: dhaL (DWB92_01550); phosphoenolpyruvate---glycerone phosphotransferase subunit DhaM: DWB92_01555.
D-Glyceraldehyde <=> D-Glycerate. D-Glyceraldehyde + NAD+ + H2O <=> D-Glycerate + NADH + H+ (R01752, EC 1.2.1.3). Catalysed by aldehyde dehydrogenase (NAD+): DWB92_03485.
D-Glycerate => 2-Phospho-D-glycerate. D-Glycerate + ATP <=> 2-Phospho-D-glycerate + ADP (R08572, EC 2.7.1.165). Catalysed by glycerate 2-kinase: DWB92_02140, DWB92_10175, DWB92_11890.
Acyl-[acyl-carrier protein] => Acyl phosphate. Acyl-[acyl-carrier protein] + Orthophosphate <=> Acyl phosphate + Acyl-carrier protein (R12240, EC 2.3.1.274). Catalysed by phosphate acyltransferase: DWB92_07740.
